Organism: Cyanidioschyzon merolae
Source: MapMan bin assignment (Mercator4 X4, Ensembl Plants 39)

Genes assigned to this bin (1):
- CYME_CMA034C (hypothetical protein)

MapMan bin: Chromatin organisation > histone chaperone activities > NASP-type histone chaperone
Identifier: 12.2.5
Parent bin: Chromatin organisation > histone chaperone activities
